Galactose metabolism in Pantoea agglomerans 3
Subsystem of AGORA2 Pantoea agglomerans 3, a genome-scale metabolic model of Pantoea agglomerans 3, version 2.01. It holds 8 reactions and 10 genes.
Reactions are grouped by the subsystem they have in other AGORA2 strains.

- D-Galactonate -> 2-Dehydro-3-deoxy-D-galactonate + H2O in the cytoplasm. galactonate dehydratase (EC 4.2.1.6), encoded by Pantoea_agglomerans_3__.RAST.CDS.1205.
- H2O + Lactose -> D-Galactose + D-glucose in the cytoplasm. b-galactosidase (EC 3.2.1.23), encoded by Pantoea_agglomerans_3__.RAST.CDS.2226 or Pantoea_agglomerans_3__.RAST.CDS.4153.
- ATP + D-Galactose -> ADP + D-galactopyranose 1-phosphate + H+ in the cytoplasm. Galactokinase (EC 2.7.1.6), encoded by Pantoea_agglomerans_3__.RAST.CDS.1952.
- D-galactopyranose 1-phosphate + H+ + UTP <-> Diphosphate + UDP-D-galactose(2-) in the cytoplasm. Galactose-1-Phosphate Uridylyltransferase (EC 2.7.7.10, 2.7.7.64), encoded by Pantoea_agglomerans_3__.RAST.CDS.1951.
- UDPglucose <-> UDP-D-galactose(2-) in the cytoplasm. UDPglucose 4-Epimerase (EC 5.1.3.2), encoded by Pantoea_agglomerans_3__.RAST.CDS.585 or Pantoea_agglomerans_3__.RAST.CDS.3967.
- D-galactopyranose 1-phosphate + UDPglucose <-> D-Glucose 1-phosphate + UDP-D-galactose(2-) in the cytoplasm. UDPglucose-Hexose-1-Phosphate Uridylyltransferase (EC 2.7.7.12), no gene assigned.
- D-Glucose 1-phosphate + H+ + UTP <-> Diphosphate + UDPglucose in the cytoplasm. UTP-Glucose-1-Phosphate Uridylyltransferase (EC 2.7.7.9), encoded by Pantoea_agglomerans_3__.RAST.CDS.584 or Pantoea_agglomerans_3__.RAST.CDS.966.
- D-Tagatose 1,6-biphosphate <-> Dihydroxyacetone phosphate + Glyceraldehyde 3-phosphate in the cytoplasm. Tagatose-bisphosphate aldolase (EC 4.1.2.40), encoded by Pantoea_agglomerans_3__.RAST.CDS.1226.

Genes: Pantoea_agglomerans_3__.RAST.CDS.1205, Pantoea_agglomerans_3__.RAST.CDS.1952, Pantoea_agglomerans_3__.RAST.CDS.1951, Pantoea_agglomerans_3__.RAST.CDS.584, Pantoea_agglomerans_3__.RAST.CDS.966, Pantoea_agglomerans_3__.RAST.CDS.2226, Pantoea_agglomerans_3__.RAST.CDS.4153, Pantoea_agglomerans_3__.RAST.CDS.1226, Pantoea_agglomerans_3__.RAST.CDS.585, Pantoea_agglomerans_3__.RAST.CDS.3967